One subsystem of KBase model GCF_000021965.1, a genome-scale metabolic model of Methanosphaerula palustris E1-9c: 13 reactions and 14 genes.
The model file names no subsystems; reactions are grouped by the subsystem or pathway that their identifiers have in BiGG, VMH, KEGG or MetaCyc, so a group may be only a fragment of its pathway.

1. dihydrolipoylprotein:NAD+ oxidoreductase, EC 1.8.1.4
   NAD + Dihydrolipolprotein <=> NADH + H+ + Lipoylprotein  (cytosol)
   Genes: MPAL_RS06030

2. ATP:L-aspartate 4-phosphotransferase, EC 2.7.2.4
   ATP + L-Aspartate <=> ADP + 4-Phospho-L-aspartate  (cytosol)
   Genes: MPAL_RS02040

3. L-Aspartate-4-semialdehyde:NADP+ oxidoreductase (phosphorylating), EC 1.2.1.11
   NADPH + H+ + 4-Phospho-L-aspartate => NADP + Phosphate + L-Aspartate4-semialdehyde  (cytosol)
   Genes: asd [MPAL_RS09975]

4. L-Homoserine:NAD+ oxidoreductase, EC 1.1.1.3
   NAD + L-Homoserine <=> NADH + H+ + L-Aspartate4-semialdehyde  (cytosol)
   Genes: MPAL_RS12020 and MPAL_RS09945

5. L-Homoserine:NADP+ oxidoreductase, EC 1.1.1.3
   NADP + L-Homoserine <=> NADPH + H+ + L-Aspartate4-semialdehyde  (cytosol)
   Genes: MPAL_RS12020 and MPAL_RS09945

6. 5,10-Methylenetetrahydrofolate:glycine hydroxymethyltransferase, EC 2.1.2.1
   H2O + Glycine + 5-10-Methylenetetrahydrofolate <=> L-Serine + Tetrahydrofolate  (cytosol)
   Genes: glyA [MPAL_RS03775]

7. L-serine hydro-lyase [adding 1-C-(indol-3-yl)glycerol 3-phosphate; L-tryptophan and glyceraldehyde-3-phosphate-forming], EC 4.2.1.20
   L-Serine + Indoleglycerol phosphate => H2O + L-Tryptophan + Glyceraldehyde3-phosphate  (cytosol)
   Genes: trpA [MPAL_RS01090] and trpB [MPAL_RS01095]

8. O-phospho-L-serine phosphohydrolase, EC 3.1.3.3
   H2O + phosphoserine => Phosphate + L-Serine  (cytosol)
   Genes: MPAL_RS01495

9. 3-Phospho-D-glycerate:NAD+ 2-oxidoreductase, EC 1.1.1.95
   NAD + 3-Phosphoglycerate <=> NADH + H+ + 3-Phosphonooxypyruvate  (cytosol)
   Genes: MPAL_RS13740 and serA [MPAL_RS02225]

10. L-cystathionine cysteine-lyase (deaminating; 2-oxobutanoate-forming), EC 4.4.1.1
   H2O + Cystathionine => NH3 + L-Cysteine + 2-Oxobutyrate  (cytosol)
   Genes: MPAL_RS05750

11. choline dehydrogenase, EC 1.1.1.1
   NAD + Choline <=> NADH + H+ + Betaine aldehyde  (cytosol)
   Genes: MPAL_RS06410

12. ATP:L-homoserine O-phosphotransferase, EC 2.7.1.39
   ATP + L-Homoserine => ADP + H+ + O-Phospho-L-homoserine  (cytosol)

13. O-phospho-L-homoserine phosphate-lyase (adding water;L-threonine-forming), EC 4.2.3.1, 4.2.99.2
   H2O + O-Phospho-L-homoserine => Phosphate + L-Threonine  (cytosol)
   Genes: thrC [MPAL_RS07730]

Genes: MPAL_RS06030, MPAL_RS02040, glyA, MPAL_RS12020, MPAL_RS09945, asd, MPAL_RS01495, thrC, MPAL_RS13740, serA, MPAL_RS05750, MPAL_RS06410, trpA, trpB

Subsystem: Glycine, serine and threonine metabolism